Organism: Escherichia coli (strain K12)
Category: Metabolic
Propagated by homology from PW001893

Description
PreQ0 or 7-cyano-7-carbaguanine is biosynthesized by degrading GTP. GTP first interacts with water through a GTP cyclohydrolase resulting in the release of a formate, a hydrogen ion and a 7,8-dihydroneopterin 3'-triphosphate. The latter compound then interacts with water through a 6-carboxy-5,6,7,8-tetrahydropterin synthase resulting in a acetaldehyde, triphosphate, 2 hydrogen ion and 6-carboxy-5,6,7,8-tetrahydropterin. The latter compound then reacts spontaneously with a hydrogen ion resulting in the release of a ammonium molecule and a 7-carboxy-7-deazaguanine. This compound then interacts with ATP and ammonium through 7-cyano-7-deazaguanine synthase resulting in the release of water, phosphate, ADP, hydrogen ion and a 7-cyano-7-carbaguanine. The degradation of 7-cyano-7-deazaguanine can lead to produce a preQ1 or a queuine by reacting with 3 hydrogen ions and 2 NADPH through a 7-cyano-7-deazaguanine reductase. PreQ1 then interacts with a guanine 34 in tRNA through a tRNA-guanine transglycosylase resulting in a release of a guanine and a 7-aminomethyl-7-deazaguanosine 34 in tRNA. This nucleic acid then interacts with SAM through a S-adenosylmethionine tRNA ribosyltransferase-isomerase resulting in a release of a hydrogen ion, L-methionine, adenine and an epoxyqueuosine

Reactions among these elements
1. Guanosine triphosphate + Water => Formic acid + Hydrogen Ion + 7,8-dihydroneopterin 3'-triphosphate; catalyst: GTP cyclohydrolase I (folE)
2. 7,8-dihydroneopterin 3'-triphosphate + Water => Acetaldehyde + Triphosphate + 2 Hydrogen Ion + 6-Carboxy-5,6,7,8-tetrahydropterin; catalyst: 6-carboxy-5,6,7,8-tetrahydropterin synthase (queD)
3. 6-Carboxy-5,6,7,8-tetrahydropterin + Hydrogen Ion => 7-Deaza-7-carboxyguanine + Ammonium
4. 7-Deaza-7-carboxyguanine + Adenosine triphosphate + Ammonium => Water + Phosphate + Adenosine diphosphate + Hydrogen Ion + 7-Cyano-7-carbaguanine; catalyst: 7-cyano-7-deazaguanine synthase (queC)
5. 7-Aminomethyl-7-carbaguanine <=> 7-Aminomethyl-7-deazaguanosine

Proteins
GTP cyclohydrolase 1 (folE, P0A6T5); 6-carboxy-5,6,7,8-tetrahydropterin synthase (queD, P65870); 7-cyano-7-deazaguanine synthase (queC, P77756); 2-oxoglutarate dehydrogenase E1 component (sucA, P0AFG3); Proline--tRNA ligase

Genes in the diagram
preT, proS

Compounds and other labels in the diagram
6-Carboxy-5,6,7,8-tetrahydropterin; 7,8-dihydroneopterin 3'-triphosphate; 7-Aminomethyl-7-carbaguanine; 7-Aminomethyl-7-deazaguanosine; 7-aminomethyl-7-deazaguanosine34 in tRNA; 7-Cyano-7-carbaguanine; 7-Deaza-7-carboxyguanine; Acetaldehyde; Adenine; Adenosine diphosphate; Adenosine triphosphate; Ammonium; epoxyqueuosine; Formic acid; Guanine; Guanosine triphosphate; Hydrogen Ion; L-Methionine; NADP; NADPH; Phosphate; Queuine; S-Adenosylmethionine; Triphosphate; tRNA guanine; Water; Zinc (II) ion

Pathway: PreQ0 Metabolism (PW479272)